# Arginine and proline metabolism - Ursus maritimus (polar bear)
KEGG pathway umr00330
Organism: Ursus maritimus (polar bear) (Eukaryotes > Animals > Mammals > Carnivora)
The steps and any description are KEGG's general ones. This genome's genes are matched to them by orthology.
Class: Metabolism > Amino acid metabolism

Proline metabolism (module M00972, complete in this genome):
1. L-Ornithine <=> L-Glutamate 5-semialdehyde. L-Ornithine + 2-Oxoglutarate <=> L-Glutamate 5-semialdehyde + L-Glutamate (R00667, EC 2.6.1.13). Catalysed by ornithine--oxo-acid transaminase: OAT (103658039).
2. L-Glutamate 5-semialdehyde <=> (S)-1-Pyrroline-5-carboxylate. L-Glutamate 5-semialdehyde <=> (S)-1-Pyrroline-5-carboxylate + H2O (R03314). Non-enzymatic.
3. (S)-1-Pyrroline-5-carboxylate <=> L-Proline. L-Proline + NAD+ <=> (S)-1-Pyrroline-5-carboxylate + NADH + H+ (R01248, EC 1.5.1.2). Catalysed by pyrroline-5-carboxylate reductase: PYCR3 (103656712), PYCR1 (103666003), PYCR2 (103667173). Alternatively: L-Proline + NADP+ <=> (S)-1-Pyrroline-5-carboxylate + NADPH + H+ (R01251, EC 1.5.1.2). Catalysed by pyrroline-5-carboxylate reductase: PYCR3, PYCR1, PYCR2.
4. L-Proline => (S)-1-Pyrroline-5-carboxylate. L-Proline + Quinone <=> (S)-1-Pyrroline-5-carboxylate + Hydroquinone (R01253, EC 1.5.5.2). Catalysed by proline dehydrogenase: 103669266.

Creatine pathway (module M00047, complete in this genome):
1. L-Arginine <=> Guanidinoacetate. L-Arginine + Glycine <=> L-Ornithine + Guanidinoacetate (R00565, EC 2.1.4.1). Catalysed by glycine amidinotransferase: GATM (103656589).
2. Guanidinoacetate => Creatine. S-Adenosyl-L-methionine + Guanidinoacetate <=> S-Adenosyl-L-homocysteine + Creatine (R01883, EC 2.1.1.2). Catalysed by guanidinoacetate N-methyltransferase: GAMT (103681783).
3. Creatine => Phosphocreatine. ATP + Creatine <=> ADP + Phosphocreatine (R01881, EC 2.7.3.2). Catalysed by creatine kinase: 103673396, CKB (103676923), CKMT2 (103681478); creatine kinase M-type: CKM (103657051).
4. Phosphocreatine => Creatinine. Phosphocreatine <=> Creatinine + Orthophosphate (R07420). Non-enzymatic.

Proline biosynthesis, glutamate => proline (module M00015, complete in this genome):
1. L-Glutamate => L-Glutamyl 5-phosphate. ATP + L-Glutamate <=> ADP + L-Glutamyl 5-phosphate (R00239, EC 2.7.2.11). Catalysed by delta-1-pyrroline-5-carboxylate synthetase: ALDH18A1 (103671341).
2. L-Glutamyl 5-phosphate => L-Glutamate 5-semialdehyde. L-Glutamate 5-semialdehyde + Orthophosphate + NADP+ <=> L-Glutamyl 5-phosphate + NADPH + H+ (R03313, EC 1.2.1.41). Catalysed by delta-1-pyrroline-5-carboxylate synthetase: ALDH18A1.
3. L-Glutamate 5-semialdehyde <=> (S)-1-Pyrroline-5-carboxylate. L-Glutamate 5-semialdehyde <=> (S)-1-Pyrroline-5-carboxylate + H2O (R03314). Non-enzymatic.
4. (S)-1-Pyrroline-5-carboxylate <=> L-Proline. Reaction R01251 (PYCR3, PYCR1, PYCR2), as in step 3 of module M00972.

Polyamine biosynthesis, arginine => ornithine => putrescine (module M00134, complete in this genome):
1. L-Arginine => L-Ornithine. L-Arginine + H2O <=> L-Ornithine + Urea (R00551, EC 3.5.3.1). Catalysed by arginase: ARG1 (103663412), ARG2 (103671869).
2. L-Ornithine => Putrescine. L-Ornithine <=> Putrescine + CO2 (R00670, EC 4.1.1.17). Catalysed by ornithine decarboxylase: ODC1 (103660657), 103666747.

GABA biosynthesis, eukaryotes, putrescine => GABA (module M00135, complete in this genome):
1. Putrescine => N-Acetylputrescine. Reaction R01156. No gene is listed for this step.
2. N-Acetylputrescine => N4-Acetylaminobutanal. N-Acetylputrescine + H2O + Oxygen <=> N4-Acetylaminobutanal + Ammonia + Hydrogen peroxide (R04025, EC 1.4.3.4). Catalysed by monoamine oxidase: MAOB (103679199), 103679200.
3. N4-Acetylaminobutanal => 4-Acetamidobutanoate. N4-Acetylaminobutanal + NAD+ + H2O <=> 4-Acetamidobutanoate + NADH + H+ (R05050, EC 1.2.1.3). Catalysed by aldehyde dehydrogenase (NAD+): ALDH16A1 (103657124), ALDH3A2 (103658508), ALDH2 (103661184), ALDH1B1 (103678491); aldehyde dehydrogenase family 9 member A1: ALDH9A1 (103658223); aldehyde dehydrogenase family 7 member A1: ALDH7A1 (103670577).
4. 4-Acetamidobutanoate => 4-Aminobutanoate. Reaction R01987. No gene is listed for this step.

Polyamine biosynthesis, arginine => agmatine => putrescine => spermidine (module M00133, partly present):
1. L-Arginine => Agmatine. L-Arginine <=> Agmatine + CO2 (R00566, EC 4.1.1.19). Catalysed by arginine decarboxylase: AZIN2 (103666425).
2. Agmatine => Putrescine. Reaction R01157. No gene is listed for this step.
3. New starting compound: S-Adenosyl-L-methionine => S-Adenosylmethioninamine. S-Adenosyl-L-methionine + H+ <=> S-Adenosylmethioninamine + CO2 (R00178, EC 4.1.1.50). Catalysed by S-adenosylmethionine decarboxylase: AMD1 (103676997).
4. S-Adenosylmethioninamine + Putrescine => Spermidine. S-Adenosylmethioninamine + Putrescine <=> 5'-Methylthioadenosine + Spermidine (R01920, EC 2.5.1.16). Catalysed by spermidine synthase: SRM (103666865).

Further reactions:
* L-Glutamate 5-semialdehyde => L-Glutamate. L-Glutamate 5-semialdehyde + NADP+ + H2O <=> L-Glutamate + NADPH + H+ (R13148, EC 1.2.1.88). Catalysed by 1-pyrroline-5-carboxylate dehydrogenase: ALDH4A1 (103666818).
* L-Arginine => N(omega)-Hydroxyarginine. L-Arginine + Oxygen + NADPH + H+ <=> N(omega)-Hydroxyarginine + NADP+ + H2O (R00558, EC 1.14.13.39). Catalysed by nitric-oxide synthase, brain: NOS1 (103661304); nitric-oxide synthase, inducible: NOS2 (103667420); nitric-oxide synthase, endothelial: NOS3 (103660958).
* N(omega)-Hydroxyarginine => Nitric oxide. NADPH + 2 N(omega)-Hydroxyarginine + 2 Oxygen + H+ <=> NADP+ + 2 Nitric oxide + 2 L-Citrulline + 2 H2O (R00111, EC 1.14.13.39). Catalysed by nitric-oxide synthase, brain: NOS1; nitric-oxide synthase, inducible: NOS2; nitric-oxide synthase, endothelial: NOS3.
* 4-Guanidinobutanoate <=> 4-Aminobutanoate. 4-Guanidinobutanoate + H2O <=> 4-Aminobutanoate + Urea (R01990, EC 3.5.3.7). Catalysed by taurocyamine/4-guanidinobutanoate/3-guanidinopropanoate hydrolase: AGMAT (103666844).
* 4-Aminobutanoate => 4-Guanidinobutanoate. L-Arginine + 4-Aminobutanoate <=> L-Ornithine + 4-Guanidinobutanoate (R01989, EC 2.1.4.1). Catalysed by glycine amidinotransferase: GATM.
* 4-Aminobutanoate <=> Homocarnosine. ATP + L-Histidine + 4-Aminobutanoate <=> ADP + Orthophosphate + Homocarnosine (R01991, EC 6.3.2.11). Catalysed by carnosine synthase: CARNS1 (103679612).
* 4-Aminobutanoate => Homocarnosine. Homocarnosine + H2O <=> 4-Aminobutanoate + L-Histidine (R01992, EC 3.4.13.18, 3.4.13.20). Catalysed by beta-Ala-His dipeptidase: CNDP1 (103658416); cytosolic nonspecific dipeptidase: CNDP2 (103658414).
* Putrescine => 4-Aminobutyraldehyde. Putrescine + Oxygen + H2O <=> 4-Aminobutyraldehyde + Ammonia + Hydrogen peroxide (R01151, EC 1.4.3.22). Catalysed by diamine oxidase: AOC1 (103660997).
* 4-Aminobutyraldehyde => 4-Aminobutanoate. 4-Aminobutyraldehyde + NADP+ + H2O <=> 4-Aminobutanoate + NADPH + H+ (R01986, EC 1.2.1.3). Catalysed by aldehyde dehydrogenase (NAD+): ALDH16A1, ALDH3A2, ALDH2, ALDH1B1; aldehyde dehydrogenase family 9 member A1: ALDH9A1; aldehyde dehydrogenase family 7 member A1: ALDH7A1.
* 4-Aminobutyraldehyde => 4-Aminobutanoate. 4-Aminobutyraldehyde + NAD+ + H2O <=> 4-Aminobutanoate + NADH + H+ (R02549, EC 1.2.1.3). Catalysed by aldehyde dehydrogenase (NAD+): ALDH16A1, ALDH3A2, ALDH2, ALDH1B1; aldehyde dehydrogenase family 9 member A1: ALDH9A1; aldehyde dehydrogenase family 7 member A1: ALDH7A1.
* Putrescine => N-Acetylputrescine. Acetyl-CoA + Putrescine <=> CoA + N-Acetylputrescine (R01154, EC 2.3.1.57). Catalysed by diamine N-acetyltransferase: SAT2 (103660477), SAT1 (103668270).
* S-Adenosylmethioninamine + Spermidine => Spermine. S-Adenosylmethioninamine + Spermidine <=> 5'-Methylthioadenosine + Spermine (R02869, EC 2.5.1.22). Catalysed by spermine synthase: SMS (103668176).
* Spermine => Spermidine. Spermine + Oxygen + H2O <=> Spermidine + 3-Aminopropanal + Hydrogen peroxide (R09076, EC 1.5.3.16). Catalysed by spermine oxidase: SMOX (103674402).
* L-Glutamate 5-semialdehyde => L-Glutamate. L-Glutamate 5-semialdehyde + NAD+ + H2O <=> L-Glutamate + NADH + H+ (R00245, EC 1.2.1.88). Catalysed by 1-pyrroline-5-carboxylate dehydrogenase: ALDH4A1.
* (S)-1-Pyrroline-5-carboxylate => L-Glutamate. (S)-1-Pyrroline-5-carboxylate + NAD+ + 2 H2O <=> L-Glutamate + NADH + H+ (R00707, EC 1.2.1.88). Catalysed by 1-pyrroline-5-carboxylate dehydrogenase: ALDH4A1.
* L-Proline => Hydroxyproline. L-Proline + 2-Oxoglutarate + Oxygen <=> Hydroxyproline + Succinate + CO2 (R01252, EC 1.14.11.2). Catalysed by prolyl 4-hydroxylase: P4HA2 (103663839), P4HA1 (103667815), P4HA3 (103678048).
* Hydroxyproline => L-1-Pyrroline-3-hydroxy-5-carboxylate. Hydroxyproline + Quinone <=> L-1-Pyrroline-3-hydroxy-5-carboxylate + Hydroquinone (R03295, EC 1.5.5.3). Catalysed by hydroxyproline dehydrogenase: PRODH2 (103682563).
* L-1-Pyrroline-3-hydroxy-5-carboxylate => Hydroxyproline. Hydroxyproline + NAD+ <=> L-1-Pyrroline-3-hydroxy-5-carboxylate + NADH + H+ (R03291, EC 1.5.1.2). Catalysed by pyrroline-5-carboxylate reductase: PYCR3, PYCR1, PYCR2.
* L-1-Pyrroline-3-hydroxy-5-carboxylate => Hydroxyproline. Hydroxyproline + NADP+ <=> L-1-Pyrroline-3-hydroxy-5-carboxylate + NADPH + H+ (R03293, EC 1.5.1.2). Catalysed by pyrroline-5-carboxylate reductase: PYCR3, PYCR1, PYCR2.
* L-4-Hydroxyglutamate semialdehyde => L-erythro-4-Hydroxyglutamate. L-erythro-4-Hydroxyglutamate + NADH + H+ <=> L-4-Hydroxyglutamate semialdehyde + NAD+ + H2O (R05051, EC 1.2.1.88). Catalysed by 1-pyrroline-5-carboxylate dehydrogenase: ALDH4A1.
* L-erythro-4-Hydroxyglutamate => (4R)-4-Hydroxy-2-oxoglutarate. L-erythro-4-Hydroxyglutamate + 2-Oxoglutarate <=> (4R)-4-Hydroxy-2-oxoglutarate + L-Glutamate (R05052, EC 2.6.1.1). Catalysed by aspartate aminotransferase, cytoplasmic: GOT1L1 (103659119), GOT1 (103675855); aspartate aminotransferase, mitochondrial: GOT2 (103673742).
* (4R)-4-Hydroxy-2-oxoglutarate => Glyoxylate + Pyruvate. (4R)-4-Hydroxy-2-oxoglutarate <=> Pyruvate + Glyoxylate (R00471, EC 4.1.3.16). Catalysed by 4-hydroxy-2-oxoglutarate aldolase: HOGA1 (103674087).
* L-1-Pyrroline-3-hydroxy-5-carboxylate => L-erythro-4-Hydroxyglutamate. L-1-Pyrroline-3-hydroxy-5-carboxylate + NAD+ + 2 H2O <=> L-erythro-4-Hydroxyglutamate + NADH + H+ (R04444, EC 1.2.1.88). Catalysed by 1-pyrroline-5-carboxylate dehydrogenase: ALDH4A1.
* L-1-Pyrroline-3-hydroxy-5-carboxylate => L-erythro-4-Hydroxyglutamate. L-1-Pyrroline-3-hydroxy-5-carboxylate + NADP+ + 2 H2O <=> L-erythro-4-Hydroxyglutamate + NADPH + H+ (R04445, EC 1.2.1.88). Catalysed by 1-pyrroline-5-carboxylate dehydrogenase: ALDH4A1.
* D-Proline => 1-Pyrroline-2-carboxylate. D-Proline + Oxygen <=> 1-Pyrroline-2-carboxylate + Hydrogen peroxide (R02894, EC 1.4.3.3). Catalysed by D-amino-acid oxidase: DAO (103678301).
* Peptide => L-Proline. Peptide + H2O <=> L-Proline + Peptide (R00135, EC 3.4.11.5). Catalysed by cytosol aminopeptidase: LAP3 (103658327).
* trans-3-Hydroxy-L-proline => 1-Pyrroline-2-carboxylate. trans-3-Hydroxy-L-proline <=> 1-Pyrroline-2-carboxylate + H2O (R04374, EC 4.2.1.77). Catalysed by trans-L-3-hydroxyproline dehydratase: L3HYPDH (103672703).

Modules complete in this genome:
* Polyamine biosynthesis, arginine => ornithine => putrescine (M00134)
* GABA biosynthesis, eukaryotes, putrescine => GABA (M00135)
* Creatine pathway (M00047)
* Proline biosynthesis, glutamate => proline (M00015)
* Proline degradation, proline => glutamate (M00970)
* Proline metabolism (M00972)
